Serine biosynthesis in Mycobacteroides abscessus ATCC 19977

Genome GCF_000069185.1 (Actinomycetota); 4 of 4 orthologous groups present.

- SerA, Phosphoglycerate dehydrogenase (COG0111; EC 1.1.1.95): MAB_RS16750 (WP_005081440.1, 529 aa), MAB_RS21970 (WP_005112311.1, 320 aa), MAB_RS22360 (WP_005089422.1, 314 aa)
  (2R)-3-phosphoglycerate + NAD(+) = 3-phosphooxypyruvate + NADH + H(+)
- SerC, Phosphoserine aminotransferase (COG1932; EC 2.6.1.52): MAB_RS04850 (WP_174401615.1, 374 aa)
  (1) O-phospho-L-serine + 2-oxoglutarate = 3-phosphooxypyruvate + L-glutamate. (2) 4-(phosphooxy)-L-threonine + 2-oxoglutarate = (R)-3-hydroxy-2-oxo-4-phosphooxybutanoate + L-glutamate
- SerB, Phosphoserine phosphatase (COG0560; EC 3.1.3.3): MAB_RS02330 (WP_005083519.1, 293 aa), MAB_RS12515 (WP_005110992.1, 257 aa), MAB_RS17180 (WP_005056675.1, 411 aa), MAB_RS19185 (WP_005112017.1, 424 aa), MAB_RS20260 (WP_005071061.1, 305 aa)
  (1) O-phospho-L-serine + H2O = L-serine + phosphate. (2) O-phospho-D-serine + H2O = D-serine + phosphate
- GlyA, Glycine/serine hydroxymethyltransferase (COG0112; EC 2.1.2.1): MAB_RS06425 (WP_171512914.1, 488 aa)
  (6R)-5,10-methylene-5,6,7,8-tetrahydrofolate + glycine + H2O = (6S)-5,6,7,8-tetrahydrofolate + L-serine
